One subsystem of Gut microbiome atlas model msp_1873, a genome-scale metabolic model of unclassified Clostridiales 2 (metagenomic species pangenome msp_1873): 4 reactions.
The model file names no subsystems; reactions are grouped by the subsystem or pathway that their identifiers have in BiGG, VMH, KEGG or MetaCyc, so a group may be only a fragment of its pathway.

1. Glutathione:hydrogen-peroxide oxidoreductase, EC 1.11.1.9
   H2O2 + 2 GSH → 2 H2O + Oxidized glutathione  (cytosol)

2. glutathione hydralase (periplasmic), EC 2.3.2.2, 3.4.11.4
   H2O + GSH ⇌ L-Glutamate + Cys-Gly  (cytosol)

3. membrane alanyl aminopeptidase, EC 3.4.11.2, 3.4.11.1, 3.4.11.23, 3.4.13.3
   H2O + Cys-Gly ⇌ Glycine + L-Cysteine  (cytosol)

4. S-adenosylmethioninamine:cadaverine 3-aminopropyltransferase, EC 2.5.1.16
   S-Adenosylmethioninamine + Cadaverine → H+ + 5-Methylthioadenosine + Aminopropylcadaverine  (cytosol)

Subsystem: Glutathione metabolism